Glycerophospholipid metabolism in Rhodococcus pyridinivorans SB3094
Subsystem of EMBL GEMs Rhodococcus pyridinivorans SB3094, a genome-scale metabolic model of Rhodococcus pyridinivorans SB3094. It holds 76 reactions and 23 genes.
The model file names no subsystems; reactions are grouped by the subsystem or pathway that their identifiers have in BiGG, VMH, KEGG or MetaCyc, so a group may be only a fragment of its pathway.

1. 2-acyl-glycerophospho-ethanolamine acyltransferase (n-C12:0) (2AGPEAT120)
   2-Acyl-sn-glycero-3-phosphoethanolamine (n-C12:0) + ATP + Dodecanoate (n-C12:0) -> AMP + Phosphatidylethanolamine (didodecanoyl, n-C12:0) + Diphosphate  (cytosol)
   Genes: WP_024102099.1 or Y013_RS23470 [WP_024103659_1]

2. 2-acyl-glycerophospho-ethanolamine acyltransferase (n-C14:0) (2AGPEAT140)
   2-Acyl-sn-glycero-3-phosphoethanolamine (n-C14:0) + ATP + Tetradecanoate (n-C14:0) -> AMP + Phosphatidylethanolamine (ditetradecanoyl, n-C14:0) + Diphosphate  (cytosol)
   Genes: WP_024102099.1 or Y013_RS23470 [WP_024103659_1]

3. 2-acyl-glycerophospho-ethanolamine acyltransferase (n-C14:1) (2AGPEAT141)
   2-Acyl-sn-glycero-3-phosphoethanolamine (n-C14:1) + ATP + Tetradecenoate (n-C14:1) -> AMP + Phosphatidylethanolamine (ditetradec-7-enoyl, n-C14:1) + Diphosphate  (cytosol)
   Genes: WP_024102099.1 or Y013_RS23470 [WP_024103659_1]

4. 2-acyl-glycerophospho-glycerol acyltransferase (n-C12:0) (2AGPGAT120)
   2-Acyl-sn-glycero-3-phosphoglycerol (n-C12:0) + ATP + Dodecanoate (n-C12:0) -> AMP + Phosphatidylglycerol (didodecanoyl, n-C12:0) + Diphosphate  (cytosol)
   Genes: WP_024102099.1 or Y013_RS23470 [WP_024103659_1]

5. 2-acyl-glycerophospho-glycerol acyltransferase (n-C14:0) (2AGPGAT140)
   2-Acyl-sn-glycero-3-phosphoglycerol (n-C14:0) + ATP + Tetradecanoate (n-C14:0) -> AMP + Phosphatidylglycerol (ditetradecanoyl, n-C14:0) + Diphosphate  (cytosol)
   Genes: WP_024102099.1 or Y013_RS23470 [WP_024103659_1]

6. 2-acyl-glycerophospho-glycerol acyltransferase (n-C14:1) (2AGPGAT141)
   2-Acyl-sn-glycero-3-phosphoglycerol (n-C14:1) + ATP + Tetradecenoate (n-C14:1) -> AMP + Phosphatidylglycerol (ditetradec-7-enoyl, n-C14:1) + Diphosphate  (cytosol)
   Genes: WP_024102099.1 or Y013_RS23470 [WP_024103659_1]

7. Acyl-(acyl carrier protein):phosphate acyltransferase (C18:1) (ACPPAT181)
   H+ + Cis-octadec-11-enoyl-[acyl-carrier protein] (n-C18:1) + Phosphate -> Acyl carrier protein + Octadecanoyl-phosphate (n-C18:1)  (cytosol)

8. Acylphosphatase (C18:1) (APH181)
   H2O + Octadecanoyl-phosphate (n-C18:1) -> 2 H+ + Octadecenoate (n-C18:1) + Phosphate  (cytosol)
   Genes: Y013_RS00950 [WP_024100619_1]

9. 2-acyl-glycerophospho-ethanolamine acyltransferase (n-C18:1) (2AGPEAT181)
   2-Acyl-sn-glycero-3-phosphoethanolamine (n-C18:1) + ATP + Octadecenoate (n-C18:1) -> AMP + Phosphatidylethanolamine (dioctadec-11-enoyl, n-C18:1) + Diphosphate  (cytosol)
   Genes: WP_024102099.1 or Y013_RS23470 [WP_024103659_1]

10. 2-acyl-glycerophospho-glycerol acyltransferase (n-C18:1) (2AGPGAT181)
   2-Acyl-sn-glycero-3-phosphoglycerol (n-C18:1) + ATP + Octadecenoate (n-C18:1) -> AMP + Phosphatidylglycerol (dioctadec-11-enoyl, n-C18:1) + Diphosphate  (cytosol)
   Genes: WP_024102099.1 or Y013_RS23470 [WP_024103659_1]

11. Diacylglycerol kinase (n-C12:0) (DAGK120)
   1,2-Diacyl-sn-glycerol (didodecanoyl, n-C12:0) + ATP -> ADP + H+ + 1,2-didodecanoyl-sn-glycerol 3-phosphate  (cytosol)
   Genes: Y013_RS03970 [WP_051424826_1]

12. Diacylglycerol kinase (n-C14:1) (DAGK141)
   1,2-Diacyl-sn-glycerol (ditetradec-7-enoyl, n-C14:1) + ATP -> ADP + H+ + 1,2-ditetradec-7-enoyl-sn-glycerol 3-phosphate  (cytosol)
   Genes: Y013_RS03970 [WP_051424826_1]

13. Diacylglycerol kinase (n-C16:0) (DAGK160), EC 2.7.1.107
   1,2-Diacyl-sn-glycerol (dihexadecanoyl, n-C16:0) + ATP -> ADP + H+ + 1,2-dihexadecanoyl-sn-glycerol 3-phosphate  (cytosol)
   Genes: WP_024101726.1 or Y013_RS03970 [WP_051424826_1]

14. CDP-diacylglycerol synthetase (n-C16:0) (DASYN160), EC 2.7.7.41
   CTP + H+ + 1,2-dihexadecanoyl-sn-glycerol 3-phosphate -> CDP-1,2-dihexadecanoylglycerol + Diphosphate  (cytosol)
   Genes: Y013_RS01120 [WP_006550978_1] or Y013_RS01280 [WP_051424818_1]

15. CDPPT160
   CDP-1,2-dihexadecanoylglycerol + Myo-Inositol -> CMP + H+ + Phosphatidyl 1D myo inositol  (cytosol)
   Genes: pgsA [WP_024100741_1]

16. Phosphatidylglycerol synthase (n-C16:0) (PGSA160), EC 2.7.8.5
   CDP-1,2-dihexadecanoylglycerol + Glycerol 3-phosphate -> CMP + H+ + Phosphatidylglycerophosphate (dihexadecanoyl, n-C16:0)  (cytosol)
   Genes: WP_024100678.1 or Y013_RS04400 [WP_024101103_1]

17. Phosphatidylserine syntase (n-C16:0) (PSSA160), EC 2.7.8.8
   CDP-1,2-dihexadecanoylglycerol + L-Serine -> CMP + H+ + Phosphatidylserine (dihexadecanoyl, n-C16:0)  (cytosol)
   Genes: Y013_RS09735 [WP_006553633_1]

18. Phosphatidylserine decarboxylase (n-C16:0) (PSD160), EC 4.1.1.65
   H+ + Phosphatidylserine (dihexadecanoyl, n-C16:0) -> CO2 + Phosphatidylethanolamine (dihexadecanoyl, n-C16:0)  (cytosol)
   Genes: Y013_RS09730 [WP_024101805_1]

19. Diacylglycerol kinase (n-C16:1) (DAGK161)
   1,2-Diacyl-sn-glycerol (dihexadec-9-enoyl, n-C16:1) + ATP -> ADP + H+ + 1,2-dihexadec-9-enoyl-sn-glycerol 3-phosphate  (cytosol)
   Genes: Y013_RS03970 [WP_051424826_1]

20. CDP-diacylglycerol synthetase (n-C16:1) (DASYN161), EC 2.7.7.41
   CTP + H+ + 1,2-dihexadec-9-enoyl-sn-glycerol 3-phosphate -> CDP-1,2-dihexadec-9-enoylglycerol + Diphosphate  (cytosol)
   Genes: Y013_RS01280 [WP_051424818_1]

21. Phosphatidylserine syntase (n-C16:1) (PSSA161), EC 2.7.8.8
   CDP-1,2-dihexadec-9-enoylglycerol + L-Serine -> CMP + H+ + Phosphatidylserine (dihexadec-9-enoyl, n-C16:1)  (cytosol)

22. Phosphatidylserine decarboxylase (n-C16:1) (PSD161), EC 4.1.1.65
   H+ + Phosphatidylserine (dihexadec-9-enoyl, n-C16:1) -> CO2 + Phosphatidylethanolamine (dihexadec-9enoyl, n-C16:1)  (cytosol)

23. Diacylglycerol kinase (n-C18:0) (DAGK180)
   1,2-Diacyl-sn-glycerol (dioctadecanoyl, n-C18:0) + ATP -> ADP + H+ + 1,2-dioctadecanoyl-sn-glycerol 3-phosphate  (cytosol)
   Genes: Y013_RS03970 [WP_051424826_1]

24. CDP-diacylglycerol synthetase (n-C18:0) (DASYN180), EC 2.7.7.41
   CTP + H+ + 1,2-dioctadecanoyl-sn-glycerol 3-phosphate -> CDP-1,2-dioctadecanoylglycerol + Diphosphate  (cytosol)
   Genes: Y013_RS01280 [WP_051424818_1]

25. Phosphatidylserine syntase (n-C18:0) (PSSA180), EC 2.7.8.8
   CDP-1,2-dioctadecanoylglycerol + L-Serine -> CMP + H+ + Phosphatidylserine (dioctadecanoyl, n-C18:0)  (cytosol)
   Genes: Y013_RS09735 [WP_006553633_1]

26. Phosphatidylserine decarboxylase (n-C18:0) (PSD180), EC 4.1.1.65
   H+ + Phosphatidylserine (dioctadecanoyl, n-C18:0) -> CO2 + Phosphatidylethanolamine (dioctadecanoyl, n-C18:0)  (cytosol)
   Genes: Y013_RS09730 [WP_024101805_1]

27. Lysophospholipase L2 (2-acylglycerophosphotidate, n-C18:1) (LPLIPAL2A181)
   2-octadec-11-enoyl-sn-glycerol 3-phosphate + H2O -> Glycerol 3-phosphate + 2 H+ + Octadecenoate (n-C18:1)  (cytosol)

28. Glycerol-3-phosphate acyltransferase (C16:0) (G3PAT160), EC 2.3.1.15
   Glycerol 3-phosphate + Palmitoyl-ACP (n-C16:0ACP) -> 1-hexadecanoyl-sn-glycerol 3-phosphate + Acyl carrier protein  (cytosol)
   Genes: Y013_RS19590 [WP_051424882_1]

29. 1-hexadecanoyl-sn-glycerol 3-phosphate O-acyltransferase (n-C16:0) (AGPAT160), EC 2.3.1.51
   1-hexadecanoyl-sn-glycerol 3-phosphate + Palmitoyl-ACP (n-C16:0ACP) -> Acyl carrier protein + 1,2-dihexadecanoyl-sn-glycerol 3-phosphate  (cytosol)
   Genes: Y013_RS05700 [WP_006554165_1] or Y013_RS09120 [WP_024101723_1] or Y013_RS19585 [WP_024103038_1]

30. Glycerol-3-phosphate acyltransferase (C16:1) (G3PAT161), EC 2.3.1.15
   Glycerol 3-phosphate + Cis-hexadec-9-enoyl-[acyl-carrier protein] (n-C16:1) -> 1-hexadec-9-enoyl-sn-glycerol 3-phosphate + Acyl carrier protein  (cytosol)

31. 1-hexadec-7-enoyl-sn-glycerol 3-phosphate O-acyltransferase (n-C16:1) (AGPAT161), EC 2.3.1.51
   1-hexadec-9-enoyl-sn-glycerol 3-phosphate + Cis-hexadec-9-enoyl-[acyl-carrier protein] (n-C16:1) -> Acyl carrier protein + 1,2-dihexadec-9-enoyl-sn-glycerol 3-phosphate  (cytosol)
   Genes: Y013_RS09120 [WP_024101723_1]

32. Glycerol-3-phosphate acyltransferase (C18:0) (G3PAT180), EC 2.3.1.15
   Glycerol 3-phosphate + Octadecanoyl-ACP (n-C18:0ACP) -> 1-octadecanoyl-sn-glycerol 3-phosphate + Acyl carrier protein  (cytosol)

33. 1-octadecanoyl-sn-glycerol 3-phosphate O-acyltransferase (n-C18:0) (AGPAT180), EC 2.3.1.51
   1-octadecanoyl-sn-glycerol 3-phosphate + Octadecanoyl-ACP (n-C18:0ACP) -> Acyl carrier protein + 1,2-dioctadecanoyl-sn-glycerol 3-phosphate  (cytosol)
   Genes: Y013_RS09120 [WP_024101723_1]

34. Glycerol-3-phosphate acyltransferase (C18:1) (G3PAT181), EC 2.3.1.15
   Glycerol 3-phosphate + Cis-octadec-11-enoyl-[acyl-carrier protein] (n-C18:1) -> 1-octadec-11-enoyl-sn-glycerol 3-phosphate + Acyl carrier protein  (cytosol)

35. 1-octadec-7-enoyl-sn-glycerol 3-phosphate O-acyltransferase (n-C18:1) (AGPAT181), EC 2.3.1.51
   1-octadec-11-enoyl-sn-glycerol 3-phosphate + Cis-octadec-11-enoyl-[acyl-carrier protein] (n-C18:1) -> Acyl carrier protein + 1,2-dioctadec-11-enoyl-sn-glycerol 3-phosphate  (cytosol)
   Genes: Y013_RS09120 [WP_024101723_1]

36. CDP-diacylglycerol synthetase (n-C18:1) (DASYN181), EC 2.7.7.41
   CTP + H+ + 1,2-dioctadec-11-enoyl-sn-glycerol 3-phosphate -> CDP-1,2-dioctadec-11-enoylglycerol + Diphosphate  (cytosol)
   Genes: Y013_RS01280 [WP_051424818_1]

37. CDP-Diacylglycerol pyrophostatase (n-C18:1) (CDAPPA181), EC 3.6.1.26
   CDP-1,2-dioctadec-11-enoylglycerol + H2O -> CMP + 2 H+ + 1,2-dioctadec-11-enoyl-sn-glycerol 3-phosphate  (cytosol)

38. Phosphatidate phosphatase (n-C18:1) (PAPA181)
   H2O + 1,2-dioctadec-11-enoyl-sn-glycerol 3-phosphate -> 1,2-Diacyl-sn-glycerol (dioctadec-11-enoyl, n-C18:1) + Phosphate  (cytosol)

39. Diacylglycerol kinase (n-C18:1) (DAGK181)
   1,2-Diacyl-sn-glycerol (dioctadec-11-enoyl, n-C18:1) + ATP -> ADP + H+ + 1,2-dioctadec-11-enoyl-sn-glycerol 3-phosphate  (cytosol)
   Genes: Y013_RS03970 [WP_051424826_1]

40. Glycerol-3-phosphate dehydrogenase (NAD) (G3PD1), EC 1.1.1.94
   Glycerol 3-phosphate + Nicotinamide adenine dinucleotide <-> Dihydroxyacetone phosphate + H+ + Nicotinamide adenine dinucleotide - reduced  (cytosol)
   Genes: Y013_RS13240 [WP_006553146_1] or Y013_RS06425 [WP_024101374_1] or glpD [WP_024101541_1] or lhgO [WP_024103497_1]

41. Lysophospholipase L2 (2-acylglycerophosphoethanolamine, n-C16:0) (LPLIPAL2E160), EC 3.1.1.5
   2-Acyl-sn-glycero-3-phosphoethanolamine (n-C16:0) + H2O -> Sn-Glycero-3-phosphoethanolamine + H+ + Hexadecanoate (n-C16:0)  (cytosol)
   Genes: Y013_RS13115 [WP_024102352_1]

42. Glycerophosphodiester phosphodiesterase (Glycerophosphoethanolamine) (GPDDA2), EC 3.1.4.46
   Sn-Glycero-3-phosphoethanolamine + H2O -> Ethanolamine + Glycerol 3-phosphate + H+  (cytosol)
   Genes: Y013_RS16700 [WP_016694581_1]

43. 2-acyl-glycerophospho-ethanolamine acyltransferase (n-C16:0) (2AGPEAT160), EC 2.3.1.40
   2-Acyl-sn-glycero-3-phosphoethanolamine (n-C16:0) + ATP + Hexadecanoate (n-C16:0) -> AMP + Phosphatidylethanolamine (dihexadecanoyl, n-C16:0) + Diphosphate  (cytosol)
   Genes: WP_024102099.1 or Y013_RS23470 [WP_024103659_1]

44. 2-acyl-glycerophospho-glycerol acyltransferase (n-C16:0) (2AGPGAT160)
   2-Acyl-sn-glycero-3-phosphoglycerol (n-C16:0) + ATP + Hexadecanoate (n-C16:0) -> AMP + Phosphatidylglycerol (dihexadecanoyl, n-C16:0) + Diphosphate  (cytosol)
   Genes: WP_024102099.1 or Y013_RS23470 [WP_024103659_1]

45. Lysophospholipase L2 (2-acylglycerophosphoethanolamine, n-C16:1) (LPLIPAL2E161)
   2-Acyl-sn-glycero-3-phosphoethanolamine (n-C16:1) + H2O -> Sn-Glycero-3-phosphoethanolamine + H+ + Hexadecenoate (n-C16:1)  (cytosol)

46. 2-acyl-glycerophospho-glycerol acyltransferase (n-C16:1) (2AGPGAT161)
   2-Acyl-sn-glycero-3-phosphoglycerol (n-C16:1) + ATP + Hexadecenoate (n-C16:1) -> AMP + Phosphatidylglycerol (dihexadec-9-enoyl, n-C16:1) + Diphosphate  (cytosol)
   Genes: WP_024102099.1 or Y013_RS23470 [WP_024103659_1]

47. Lysophospholipase L2 (2-acylglycerophosphoethanolamine, n-C18:0) (LPLIPAL2E180), EC 3.1.1.5
   2-Acyl-sn-glycero-3-phosphoethanolamine (n-C18:0) + H2O -> Sn-Glycero-3-phosphoethanolamine + H+ + Octadecanoate (n-C18:0)  (cytosol)
   Genes: Y013_RS13115 [WP_024102352_1]

48. 2-acyl-glycerophospho-ethanolamine acyltransferase (n-C18:0) (2AGPEAT180), EC 2.3.1.40
   2-Acyl-sn-glycero-3-phosphoethanolamine (n-C18:0) + ATP + Octadecanoate (n-C18:0) -> AMP + Phosphatidylethanolamine (dioctadecanoyl, n-C18:0) + Diphosphate  (cytosol)
   Genes: WP_024102099.1 or Y013_RS23470 [WP_024103659_1]

49. 2-acyl-glycerophospho-glycerol acyltransferase (n-C18:0) (2AGPGAT180)
   2-Acyl-sn-glycero-3-phosphoglycerol (n-C18:0) + ATP + Octadecanoate (n-C18:0) -> AMP + Phosphatidylglycerol (dioctadecanoyl, n-C18:0) + Diphosphate  (cytosol)
   Genes: WP_024102099.1 or Y013_RS23470 [WP_024103659_1]

50. Phosphatidate phosphatase (periplasmic, n-C12:0) (PAPA120pp)
   H2O + 1,2-didodecanoyl-sn-glycerol 3-phosphate -> 1,2-Diacyl-sn-glycerol (didodecanoyl, n-C12:0) + Phosphate  (periplasm)

51. Phosphatidate phosphatase (periplasmic, n-C14:1) (PAPA141pp)
   H2O + 1,2-ditetradec-7-enoyl-sn-glycerol 3-phosphate -> 1,2-Diacyl-sn-glycerol (ditetradec-7-enoyl, n-C14:1) + Phosphate  (periplasm)

52. Phosphatidate phosphatase (periplasmic, n-C16:1) (PAPA161pp)
   H2O + 1,2-dihexadec-9-enoyl-sn-glycerol 3-phosphate -> 1,2-Diacyl-sn-glycerol (dihexadec-9-enoyl, n-C16:1) + Phosphate  (periplasm)

53. Phosphatidate phosphatase (periplasmic, n-C18:0) (PAPA180pp)
   H2O + 1,2-dioctadecanoyl-sn-glycerol 3-phosphate -> 1,2-Diacyl-sn-glycerol (dioctadecanoyl, n-C18:0) + Phosphate  (periplasm)

54. Phosphatidylglycerol phosphate phosphatase (periplasm, n-C16:0) (PGPP160pp), EC 3.1.3.27
   H2O + Phosphatidylglycerophosphate (dihexadecanoyl, n-C16:0) -> Phosphatidylglycerol (dihexadecanoyl, n-C16:0) + Phosphate  (periplasm)

55. Cardiolipin synthase (periplasmic, n-C16:0) (CLPNS160pp)
   2 Phosphatidylglycerol (dihexadecanoyl, n-C16:0) <-> Cardiolipin (tetrahexadecanoyl, n-C16:0) + Glycerol  (periplasm)
   Genes: Y013_RS18165 [WP_024102846_1]

56. Cardiolipin hydrolase (periplasm, n-C16:0) (CLPNH160pp)
   Cardiolipin (tetrahexadecanoyl, n-C16:0) + H2O -> H+ + 1,2-dihexadecanoyl-sn-glycerol 3-phosphate + Phosphatidylglycerol (dihexadecanoyl, n-C16:0)  (periplasm)

57. Phosphatidate phosphatase (periplasmic, n-C16:0) (PAPA160pp), EC 3.1.3.4
   H2O + 1,2-dihexadecanoyl-sn-glycerol 3-phosphate -> 1,2-Diacyl-sn-glycerol (dihexadecanoyl, n-C16:0) + Phosphate  (periplasm)

58. Phospholipase A1 (phosphatidylglycerol, n-C16:0) (periplasm) (PLIPA1G160pp)
   H2O + Phosphatidylglycerol (dihexadecanoyl, n-C16:0) -> 2-Acyl-sn-glycero-3-phosphoglycerol (n-C16:0) + H+ + Hexadecanoate (n-C16:0)  (periplasm)

59. Phospholipase A1 (phosphatidate, n-C18:1) (periplasm) (PLIPA1A181pp)
   H2O + 1,2-dioctadec-11-enoyl-sn-glycerol 3-phosphate -> 2-octadec-11-enoyl-sn-glycerol 3-phosphate + Octadecenoate (n-C18:1)  (periplasm)

60. Phospholipase A1 (phosphatidylethanolamine, n-C12:0) (periplasm) (PLIPA1E120pp)
   H2O + Phosphatidylethanolamine (didodecanoyl, n-C12:0) -> 2-Acyl-sn-glycero-3-phosphoethanolamine (n-C12:0) + Dodecanoate (n-C12:0) + H+  (periplasm)

61. Phospholipase A1 (phosphatidylethanolamine, n-C14:0) (periplasm) (PLIPA1E140pp)
   H2O + Phosphatidylethanolamine (ditetradecanoyl, n-C14:0) -> 2-Acyl-sn-glycero-3-phosphoethanolamine (n-C14:0) + H+ + Tetradecanoate (n-C14:0)  (periplasm)

62. Phospholipase A1 (phosphatidylethanolamine, n-C14:1) (periplasm) (PLIPA1E141pp)
   H2O + Phosphatidylethanolamine (ditetradec-7-enoyl, n-C14:1) -> 2-Acyl-sn-glycero-3-phosphoethanolamine (n-C14:1) + H+ + Tetradecenoate (n-C14:1)  (periplasm)

63. Phospholipase A1 (phosphatidylethanolamine, n-C16:0) (periplasm) (PLIPA1E160pp), EC 3.1.1.32
   H2O + Phosphatidylethanolamine (dihexadecanoyl, n-C16:0) -> 2-Acyl-sn-glycero-3-phosphoethanolamine (n-C16:0) + H+ + Hexadecanoate (n-C16:0)  (periplasm)

64. Phospholipase A1 (phosphatidylethanolamine, n-C16:1) (periplasm) (PLIPA1E161pp)
   H2O + Phosphatidylethanolamine (dihexadec-9enoyl, n-C16:1) -> 2-Acyl-sn-glycero-3-phosphoethanolamine (n-C16:1) + H+ + Hexadecenoate (n-C16:1)  (periplasm)

65. Phospholipase A1 (phosphatidylethanolamine, n-C18:0) (periplasm) (PLIPA1E180pp), EC 3.1.1.32
   H2O + Phosphatidylethanolamine (dioctadecanoyl, n-C18:0) -> 2-Acyl-sn-glycero-3-phosphoethanolamine (n-C18:0) + H+ + Octadecanoate (n-C18:0)  (periplasm)

66. Phospholipase A1 (phosphatidylethanolamine, n-C18:1) (periplasm) (PLIPA1E181pp)
   H2O + Phosphatidylethanolamine (dioctadec-11-enoyl, n-C18:1) -> 2-Acyl-sn-glycero-3-phosphoethanolamine (n-C18:1) + H+ + Octadecenoate (n-C18:1)  (periplasm)

67. Phospholipase A1 (phosphatidylglycerol, n-C12:0) (periplasm) (PLIPA1G120pp)
   H2O + Phosphatidylglycerol (didodecanoyl, n-C12:0) -> 2-Acyl-sn-glycero-3-phosphoglycerol (n-C12:0) + Dodecanoate (n-C12:0) + H+  (periplasm)

68. Phospholipase A1 (phosphatidylglycerol, n-C14:0) (periplasm) (PLIPA1G140pp)
   H2O + Phosphatidylglycerol (ditetradecanoyl, n-C14:0) -> 2-Acyl-sn-glycero-3-phosphoglycerol (n-C14:0) + H+ + Tetradecanoate (n-C14:0)  (periplasm)

69. Phospholipase A1 (phosphatidylglycerol, n-C14:1) (periplasm) (PLIPA1G141pp)
   H2O + Phosphatidylglycerol (ditetradec-7-enoyl, n-C14:1) -> 2-Acyl-sn-glycero-3-phosphoglycerol (n-C14:1) + H+ + Tetradecenoate (n-C14:1)  (periplasm)

70. Phospholipase A1 (phosphatidylglycerol, n-C16:1) (periplasm) (PLIPA1G161pp)
   H2O + Phosphatidylglycerol (dihexadec-9-enoyl, n-C16:1) -> 2-Acyl-sn-glycero-3-phosphoglycerol (n-C16:1) + H+ + Hexadecenoate (n-C16:1)  (periplasm)

71. Phospholipase A1 (phosphatidylglycerol, n-C18:0) (periplasm) (PLIPA1G180pp)
   H2O + Phosphatidylglycerol (dioctadecanoyl, n-C18:0) -> 2-Acyl-sn-glycero-3-phosphoglycerol (n-C18:0) + H+ + Octadecanoate (n-C18:0)  (periplasm)

72. Phospholipase A1 (phosphatidylglycerol, n-C18:1) (periplasm) (PLIPA1G181pp)
   H2O + Phosphatidylglycerol (dioctadec-11-enoyl, n-C18:1) -> 2-Acyl-sn-glycero-3-phosphoglycerol (n-C18:1) + H+ + Octadecenoate (n-C18:1)  (periplasm)

73. CDP-Diacylglycerol pyrophostatase (C16:0, C19:0) (CDAPPA160190)
   H2O + Cdp diacylglycerol (C16:0, C19:0) -> CMP + 2 H+ + 1,2-sn-glycerol 3-phosphate  (cytosol)

74. CDP-diacylglycerol synthetase (C16:0, C19:0) (DASYN160190)
   CTP + H+ + 1,2-sn-glycerol 3-phosphate -> Diphosphate + Cdp diacylglycerol (C16:0, C19:0)  (cytosol)
   Genes: Y013_RS01120 [WP_006550978_1]

75. CDAPPA190
   H2O + Cdp diacylglycerol (C19:0, C19:0) -> CMP + 2 H+ + 1,2-sn-glycerol 3-phosphate  (cytosol)

76. DASYN190190
   CTP + H+ + 1,2-sn-glycerol 3-phosphate -> Diphosphate + Cdp diacylglycerol (C19:0, C19:0)  (cytosol)
   Genes: Y013_RS01120 [WP_006550978_1]